TRNA-queuosine biosynthesis in Pseudogulbenkiania subflava DSM 22618

Class: tRNA modification. Proteins placed by automatic annotation (unreviewed entries).

Member: preQ1 synthase (EC 1.7.1.13). Genes: queF (SAMN02745746_00426, A0A1Y6BC99)
  7-aminomethyl-7-carbaguanine + 2 NADP(+) = 7-cyano-7-carbaguanine + 2 NADPH + 3 H(+) [RHEA:13409]
Member: S-adenosylmethionine:tRNA ribosyltransferase-isomerase (EC 2.4.99.17). Genes: queA (SAMN02745746_01767, A0A1Y6BSV3)
  7-aminomethyl-7-carbaguanosine(34) in tRNA + S-adenosyl-L-methionine = epoxyqueuosine(34) in tRNA + adenine + L-methionine + 2 H(+) [RHEA:32155]
Member: epoxyqueuosine reductase (EC 1.17.99.6). Genes: queG (SAMN02745746_02867, A0A1Y6BZK8)
  epoxyqueuosine(34) in tRNA + AH2 = queuosine(34) in tRNA + A + H2O [RHEA:32159]
